Cell cycle organisation > DNA replication > initiation
Vaccinium macrocarpon, MapMan bin assignment (PLAZA 5.0)

Identifier: 13.2.2
Parent bin: Cell cycle organisation > DNA replication
Child terms with annotated genes: Cell cycle organisation > DNA replication > initiation > MCM8-9 auxiliary complex (1); Cell cycle organisation > DNA replication > initiation > CDC45-recruitment factor (MCM10) (1); Cell cycle organisation > DNA replication > initiation > replicated DNA checkpoint protein (TopBP1) (1); Cell cycle organisation > DNA replication > initiation > GINS DNA replication fork maintenance complex (3)

Cell cycle organisation > DNA replication > initiation > MCM8-9 auxiliary complex (1):
- vmacro20063

Cell cycle organisation > DNA replication > initiation > CDC45-recruitment factor (MCM10) (1):
- vmacro02274

Cell cycle organisation > DNA replication > initiation > replicated DNA checkpoint protein (TopBP1) (1):
vmacro15117

Cell cycle organisation > DNA replication > initiation > GINS DNA replication fork maintenance complex (3):
- vmacro18968
- vmacro08028
- vmacro10230
